Organism: Ananas comosus
Source: MapMan bin assignment (PLAZA 5.0)

ETF electron transfer flavoprotein heterodimer (2):
- Aco000653
- Aco010433

Electron transfer flavoprotein-ubiquinone oxidoreductase (1):
LOC109714423

MapMan bin: Amino acid metabolism > degradation > branched-chain amino acid > acyl-CoA dehydrogenase oxidation
Identifier: 4.2.7.8
Parent bin: Amino acid metabolism > degradation > branched-chain amino acid
Child terms with annotated genes: Amino acid metabolism > degradation > branched-chain amino acid > acyl-CoA dehydrogenase oxidation > ETF electron transfer flavoprotein heterodimer (2); Amino acid metabolism > degradation > branched-chain amino acid > acyl-CoA dehydrogenase oxidation > electron transfer flavoprotein-ubiquinone oxidoreductase (ETF-QO) (1)
